mannitol biosynthesis

Organism: Catharanthus roseus
Source: CroseusCyc enzyme list, placed on PMN pathways by enzyme name (computationally predicted pathway/genome database)

Identifier: PWY-3881
Pathway class: Alditol Biosynthesis
Evidence in the reference record: computational

Summary (from the reference record of this pathway):
Mannitol, a six carbon polyol, is the most widely distributed sugar alcohol in nature and has been reported in more than 100 species of vascular plants. Mannitol is known as a 'compatible solute' because its accumulation does not interfere with normal metabolism. High compatible solute concentrations prevent loss of water or balance salt accumulation; however protection may also occur at concentrations too low for significant osmotic effects. It has been suggested that sugar alcohols, because of their water-like hydroxyl groups, may mimic the structure of water and maintain an artificial sphere of hydration around macromolecules. They have also been postulated as scavengers of activated oxygen species preventing peroxidation of lipids and resulting cell damage. In plants, mannitol comprises a significant portion of the soluble carbohydrates in many species. Mannitol synthesis occurs simultaneously with either sucrose synthesis or with raffinose saccharide synthesis. To date no plants have been found that only produce mannitol. Mannitol is a major photosynthetic product and form of transportable carbohydrate comprising 10 to 60% of the soluble carbohydrates. Additionally, mannitol-producing plants exhibit a high degree of salt tolerance. In higher plants, mannitol biosynthesis occurs via the isomerization of fructose-6-phosphate to mannose-6-phosphate which is in turn converted to mannitol-1-phosphate by the NADPH-dependent mannose-6-phosphate reductase, M6PR. The final step of conversion of mannitol-1-phosphate to mannitol is irreversible. Interestingly, transgenic Arabidopsis plants overexpressing Apium graveolens M6PR were shown to produce mannitol but also a mannitol-derivative: 1-O-β-D-glucopyranosyl-D-mannitol (GPM), one of two constituents of the industrial sweetener isomalt. Incidentally, these transgenic plants were also shown to have increased salt-tolerance without any observed phenotypical defects.

Reaction steps:
1. β-D-fructofuranose 6-phosphate <=> D-mannopyranose 6-phosphate (EC 5.3.1.8; MANNPISOM-RXN)
   enzyme: mannose-6-phosphate isomerase, encoded by CRO_121428
2. D-mannopyranose 6-phosphate + NADPH + H+ => NADP+ + D-mannitol 1-phosphate (EC 1.1.1.224; MANNOSE-6-PHOSPHATE-6-REDUCTASE-RXN)
   enzyme: mannose 6-phosphate reductase, encoded by CRO_127583
3. H2O + D-mannitol 1-phosphate => phosphate + D-mannitol (EC 3.1.3.22; MANNITOL-1-PHOSPHATASE-RXN)
   enzyme: mannitol-1-phosphatase, encoded by CRO_111336

Genes (3): CRO_121428, CRO_127583, CRO_111336
